Organism: Rattus norvegicus

Inferred computationally, by protein orthology, from the curated human pathway; names of forms and residue numbers follow that pathway's proteins.

Steps (the source gives no order):

1. CYP4F12 18-hydroxylates ARA
AA + H+ + O2 + NADPH → 18OH-ARA + NADP+ + H2O
Location: endoplasmic reticulum lumen
Catalyst: Cytochrome P450 (CYP4F12 based) [endoplasmic reticulum membrane], monooxygenase activity
Where:
  AA = arachidonate
  18OH-ARA = 18-HETE(1-)
  Cytochrome P450 (CYP4F12 based) = any of Homologues of CYP4F11, Homologues of CYP4F2
  Homologues of CYP4F11 = any of CYP4F11 (Cyp4f40), CYP4F11 (Cyp4f1), CYP4F11 (Cyp4f4), CYP4F11 (Cyp4f18)
  Homologues of CYP4F2 = any of CYP4F2 (Cyp4f40), CYP4F2 (Cyp4f1), CYP4F3 (Cyp4f4), CYP4F2 (Cyp4f18)
Evidence (PubMed): 11162607

2. CYP4B1 12-hydroxylates ARA
AA + H+ + O2 + NADPH → NADP+ + 12-HETE + H2O
Location: endoplasmic reticulum lumen
Catalyst: Cytochrome P450 (CYP4B1 based) [endoplasmic reticulum membrane], monooxygenase activity
Where:
  Cytochrome P450 (CYP4B1 based) = any of CYP4B1, CYP4A11 (Cyp4a8), Homologues of CYP4A22, Homologues of CYP4F2, CYP4F22 (Cyp4f39), CYP4F3 (Cyp4f4), Homologues of CYP4F11
  Homologues of CYP4A22 = any of CYP4A22 (Cyp4a1), CYP4A22 (Cyp4a2), CYP4A22 (Cyp4a3), CYP4A11 (Cyp4a8)
Evidence (PubMed): 15006160

3. CYP4A11 omega-hydroxylates DDCX
DDCX + H+ + O2 + NADPH → NADP+ + H2O + 12OH-DDCX
Location: endoplasmic reticulum lumen
Catalyst: Cytochrome P450 (CYP4A11 based) [endoplasmic reticulum membrane], monooxygenase activity
Where:
  DDCX = dodecanoate
  12OH-DDCX = 12-hydroxylauric acid
  Cytochrome P450 (CYP4A11 based) = any of CYP4A11 (Cyp4a8), Homologues of CYP4A22, CYP4B1, CYP4F3 (Cyp4f4), Homologues of CYP4F2, Homologues of CYP4F11, CYP4F22 (Cyp4f39)
Evidence (PubMed): 8914854

4. CYP2J2 oxidises ARA
AA + H+ + O2 + NADPH → NADP+ + H2O + cis-EET
Location: endoplasmic reticulum lumen
Catalyst: Cytochrome P450 (CYP2J2 based) [endoplasmic reticulum membrane], arachidonate epoxygenase activity
Where:
  cis-EET = any of 5,6-EET, 8,9-EET, 11,12-EET, 14,15-EET
  Cytochrome P450 (CYP2J2 based) = any of Homologues of CYP2J2, Homologues of CYP2A13, CYP2D6 (Cyp2d4), CYP2F1 (Cyp2f4), CYP2B6 (Cyp2b1)
  Homologues of CYP2J2 = any of CYP2J2 (Cyp2j16), CYP2J2 (Cyp2j3)
  Homologues of CYP2A13 = any of CYP2A13 (Cyp2a1), CYP2A13 (Cyp2a2), CYP2A6 (Cyp2a3)
Evidence (PubMed): 8913342, 11451964, 8631948

5. ADH7 dehydrogenates 10-OH-DECA
10-OH-DECA + NAD → 10-oxo-DECA + H+ + NADH
Location: cytosol
Catalyst: ADH7:2Zn2+ dimer, omega-hydroxydecanoate dehydrogenase activity (EC 1.1.1.66)
Where:
  10-OH-DECA = 10-hydroxycaprate
  10-oxo-DECA = 10-oxocaprate
  ADH7:2Zn2+ dimer = complex of 4 Zn2+, 2 ADH7
Evidence (PubMed): 9600267

Members (19): Adh7, Cyp2a1, Cyp2a2, Cyp2a3, Cyp2b1, Cyp2d4, Cyp2f4, Cyp2j16, Cyp2j3, Cyp4a1, Cyp4a2, Cyp4a3, Cyp4a8, Cyp4b1, Cyp4f1, Cyp4f18, Cyp4f39, Cyp4f4, Cyp4f40

These steps make up the pathway: Fatty acids
Reactome R-RNO-211935; GO: fatty acid metabolic process (GO:0006631)

Part of: Cytochrome P450 - arranged by substrate type

Evidence (PubMed): 16824612, 17164129